Salmonella infection - Maylandia zebra (zebra mbuna)
KEGG pathway mze05132
Organism: Maylandia zebra (zebra mbuna) (Eukaryotes > Animals > Fishes > other Teleostei)
Derived from the reference map by orthology, which does not show that the pathway is active here.
Class: Human Diseases > Infectious disease: bacterial

Salmonella infection usually presents as a self-limiting gastroenteritis or the more severe typhoid fever and bacteremia. The common disease-causing Salmonella species in human is a single species, Salmonella enterica, which has numerous serovars. Following intestinal colonization Salmonella inject effector proteins into the host cells using a type III secretion system (T3SS), T3SS1. Then a small group of effector proteins induce rearrangement of the actin cytoskeleton resulting in membrane ruffles and rapid internalization of the bacteria.The T3SS2 is responsible for translocating effector proteins that direct Salmonella-containing vacuole (SCV) maturation. The majority of the bacteria are known to survive and replicate in SCV.

## Interactions and regulation (reference wiring, genes placed by orthology)
- Key: -> activation, -| inhibition, => induced expression, =| repressed expression, --- binding, -+- dissociation, ..> indirect effect, -/- lost interaction, ... state change.
- rab5ab group (rab5ab, rab5b, rab5c, 101476881 [RAB5A], 101465912 [RAB5C]) --- pik3c3
- rab7a group (rab7a, si:dkey-13a21.4, 101469527 [RAB7A], 101468851 [RAB7A]) --- rilp
- rilp --- the complex of dync1h1 group (dync1h1, dync1i1a, dync1i2a, dync1li2, dync1li1, dync2li1, dynll2b, dynll1, dynll2a, dynlrb2, dynlrb1, dynlt1b, dynlt3, 101469517 [DYNC1I], 101486243 [DYNLT1_3]) + dctn1b group (dctn1b, dctn2, dctn3, dctn4, dctn5, dctn6, actr1b, actr10, 101467871 [DCTN1], 101486450 [DCTN6])
- the complex of dync1h1 group + dctn1b group --- the complex of tuba1c group (tuba1c, tuba5, 101475061 [TUBA], 101471801 [TUBA], 101480465 [TUBA], 101486701 [TUBA], 105941124 [TUBA], 106674879 [TUBA], 106676044 [TUBA], 101472165 [TUBA], 101475575 [TUBA], 106674509 [TUBA], 112435909 [TUBA]) + tubb6 group (tubb6, tubb5, tubb1, tubb4bl, 101486495 [TUBB], 101473957 [TUBB], 101480422 [TUBB], 101465389 [TUBB], 101481081 [TUBB])
- rab7a group --- fyco1b/fyco1a
- fyco1b/fyco1a --- kif5aa group (kif5aa, kif5ab, klc2, klc3, klc1b, klc1a, 101483513 [KIF5], 101470268 [KIF5], 101464413 [KIF5], 101487918 [KIF5])
- kif5aa group --- the complex of tuba1c group + tubb6 group
- arl8bb/arl8ba/101481818 [ARL8] --- plekhm2
- plekhm2 -> kif5aa group
- the complex of exoc7 + exoc2 + exoc5 --- exoc4
- plekhm2 -| rab9a/rab9b/101466890 [RAB9A]
- rab9a/rab9b/101466890 [RAB9A] -> m6pr (indirect effect)
- rab9a/rab9b/101466890 [RAB9A] --- gcc2
- gcc2 --- stx10
- pfn2b/pfn1/101471541 [PFN] -> actb2 group (actb2, 101487522 [ACTB_G1], 101464190 [ACTB_G1], 101487996 [ACTB_G1]) (indirect effect)
- flna -> actb2 group (indirect effect)
- the complex of anxa14 group (anxa14, 101477800 [ANXA2], 101481057 [ANXA2], 101466970 [ANXA2]) + s100a10b/101469546 [S100A10] --- ahnak group (ahnak, ahnak2, 112429726 [AHNAK], 106674558 [AHNAK], 106674550 [AHNAK], 105940457 [AHNAK])
- ahnak group --- actb2 group
- ralaa -> the complex of exoc2 + exoc4 + exoc5
- arhgef26 -> rhogd/rhogb
- rhogd/rhogb -> elmo1/elmo2
- cdc42l group (cdc42l, cdc42, 101465436 [CDC42], 101466111 [CDC42], 101466863 [CDC42], 101480754 [CDC42], 112430189 [CDC42]) -> nod1; pak1/101484450 [PAK3] (indirect effect)
- pak1/101484450 [PAK3] -> myo6a/myo6b; raf1a (phosphorylation)
- myo6a/myo6b -> pik3cb group (pik3cb, pik3cd, pik3cg, pik3c2g, pik3c2a, pik3c2b, 101473981 [PIK3CA_B_D], zgc:158659, 101487871 [PIK3CA_B_D], si:rp71-17i16.5, 112434824 [PIK3C2]) (indirect effect)
- pik3cb group is linked to cyth1a group (cyth1a, cyth1b, cyth2, cyth3, cyth3b, cyth4b, 101475579 [CYTH]) via Phosphatidylinositol-3,4,5-trisphosphate
- pik3cb group is linked to snx33 group (snx33, snx9b, snx18a, 101465854 [SNX9_18_33], 101477122 [SNX9_18_33], 112432817 [SNX9_18_33]) via 1-Phosphatidyl-1D-myo-inositol 3,4-bisphosphate
- snx33 group -> wasla/waslb/si:dkey-197j19.6; dnm2b/dnm2a (indirect effect)
- cyth1a group -> arf6a/arf6b
- arf6a/arf6b -> arf2b/arf1/arf2a
- arf2b/arf1/arf2a -> the complex of wasf3b group (wasf3b, 101467939 [WASF3], zgc:109889, 101469375 [WASF3]) + abi1a/101470874 [ABI1]/112430093 [ABI1] + brk1 + nckap1l/nckap1 + cyfip2/cyfip1/112433858 [CYFIP]
- the complex of wasf3b group + abi1a/101470874 [ABI1]/112430093 [ABI1] + brk1 + nckap1l/nckap1 + cyfip2/cyfip1/112433858 [CYFIP] -> actr2b group (actr2b, actr3b, arpc5b, arpc4l, arpc4, arpc3, arpc1a, arpc1b, arpc2, zgc:101810, 101467416 [ACTR3], 101475383 [ACTR3], 101474410 [ARPC5], zgc:86896)
- actr2b group -> actb2 group
- raf1a -> map2k1/map2k2b/map2k2a (phosphorylation)
- map2k1/map2k2b/map2k2a -> mapk1/mapk3 (phosphorylation)
- mapk1/mapk3 -> fosab group (fosab, fosaa, june, jun, si:ch211-153j24.3)
- fosab group => 101469924 [TNF]/101467886 [TNF]/101472170 [TNF]; 101472948 [IL1B] group (101472948 [IL1B], 101473431 [IL1B], 101485031 [IL1B], 101481848 [IL1B]); 101476515 [IL6]; 101487440 [IL8] group (101487440 [IL8], 101463610 [IL8], 106676095 [IL8], 111501281 [IL8], 112431585 [IL8], 112431586 [IL8], 112431587 [IL8], 111501391 [IL8], 101468246 [IL8])
- nod1 -> ripk2
- ripk2 -> the complex of nfkb1 + rela (indirect effect)
- the complex of nfkb1 + rela => 101469924 [TNF]/101467886 [TNF]/101472170 [TNF]; 101472948 [IL1B] group; 101476515 [IL6]; 101487440 [IL8] group
- rhoaa group (rhoaa, rhoca, rhoab, 101485690 [RHOA], 101464339 [RHOA]) -> rock2a/101470679 [ROCK2]
- rhoaa group -> nod1 (indirect effect)
- rock2a/101470679 [ROCK2] -> fhod1/si:ch211-63p21.2; myl2b group (myl2b, myl2a, myl9b, myl12.2, myl12.1, mylpfa, 106677009 [MYL7], 101480470 [MYL7], 101482131 [MYLPF]) (phosphorylation)
- rac1 group (rac1, 105941067 [RAC1], 101485378 [RAC1], 101485652 [RAC1]) -> nod1; pak1/101484450 [PAK3] (indirect effect)
- rac1 group -> the complex of wasf3b group + abi1a/101470874 [ABI1]/112430093 [ABI1] + brk1 + nckap1l/nckap1 + cyfip2/cyfip1/112433858 [CYFIP]
- hsp90aa1.2 group (hsp90aa1.2, hsp90aa1.1, hsp90ab1, hsp90b1) -> ripk2
- cse1l -> kpna1/kpna4/kpna3
- kpna1/kpna4/kpna3 -> the complex of nfkb1 + rela
- pkn1a/pkn1b -| the complex of nfkb1 + rela (indirect effect)
- the complex of tlr2 group (tlr2, tlr18, 101463793 [TLR2], 106675704 [TLR2], 106675443 [TLR2]) + 101475856 [TLR6] -> the complex of myd88 + tirap
- the complex of myd88 + tirap -> irak1/irak4
- irak1/irak4 -> traf6
- traf6 -> the complex of map3k7/101475992 [MAP3K7] + tab1/tab2/tab3
- the complex of map3k7/101475992 [MAP3K7] + tab1/tab2/tab3 -> the complex of ikbkb + 101486267 [IKBKA]/101487089 [IKBKA] + ikbkg; map2k6/101473145 [MAP2K6]; map2k4b/map2k4a/map2k7 (phosphorylation)
- the complex of ikbkb + 101486267 [IKBKA]/101487089 [IKBKA] + ikbkg -> nfkbiab/101464752 [NFKBIA]; rps3 (phosphorylation)
- nfkbiab/101464752 [NFKBIA] -+- the complex of nfkb1 + rela
- rps3 -> the complex of nfkb1 + rela
- map2k4b/map2k4a/map2k7 -> mapk8b group (mapk8b, mapk10, mapk8a, mapk9) (phosphorylation)
- mapk8b group -> fosab group (phosphorylation)
- map2k6/101473145 [MAP2K6] -> mapk1/mapk3; mapk12a group (mapk12a, mapk14b, mapk14a, mapk12b, mapk11, mapk13, zgc:171775) (phosphorylation)
- mapk12a group -> fosab group
- the complex of myd88 + tirap -> irak1/irak4
- the complex of skp1 + fbxo22 -> nfkbiab/101464752 [NFKBIA] (ubiquitination)
- 101486268 [TLR5]/101475838 [TLR5] -> myd88
- myd88 -> irak1/irak4
- hrasb -> raf1a
- ctnnb1/101475823 [CTNNB1] -> tcf7 group (tcf7, tcf7l1b, tcf7l2, lef1, 101466461 [TCF7L1], 101472434 [TCF7L2])
- tcf7 group => mych/myca/101464606 [MYC]
- 101469924 [TNF]/101467886 [TNF]/101472170 [TNF] -> tnfrsf1a/si:ch211-112c15.8
- tnfrsf1a/si:ch211-112c15.8 -> the complex of tradd + traf2b/traf2a/101472424 [TRAF2] + ripk1l + birc2
- the complex of tradd + traf2b/traf2a/101472424 [TRAF2] + ripk1l + birc2 -> the complex of map3k7/101475992 [MAP3K7] + tab1/tab2/tab3; fadd
- the complex of tradd + traf2b/traf2a/101472424 [TRAF2] + ripk1l + birc2 -> ripk3/106674752 [RIPK3] (phosphorylation)
- fadd -> casp10 group (casp10, 106676518 [CASP8], 101481407 [CASP8], 101478827 [CASP8], 106674852 [CASP8], 101475706 [CASP8], 112430088 [CASP8], 112430089 [CASP8])
- casp10 group -> casp3a/101464077 [CASP3]/101463771 [CASP3]; casp7/101466737 [CASP7]/101468707 [CASP7]
- ripk3/106674752 [RIPK3] -> 101483735 [MLKL]/101466611 [MLKL]/101486616 [MLKL] (phosphorylation)
- gapdh/101468360 [GAPDH] -> the complex of tradd + traf2b/traf2a/101472424 [TRAF2] + ripk1l + birc2
- rhoh/101468761 [RHOB] -> akt3b group (akt3b, akt2, akt1, akt3a, 101466452 [AKT]) (indirect effect)
- akt3b group -| casp3a/101464077 [CASP3]/101463771 [CASP3] (indirect effect)
- traf6 -| bcl2b/101477921 [BCL2] (indirect effect)
- traf6 -> bax group (bax, zgc:153993, 101475737 [BAX], 112432380 [BAX]) (indirect effect)
- bax group -> 101472417 [CYC]/101468594 [CYC]/101481166 [CYC] (indirect effect)
- 101478620 [TNFSF10]/101470019 [TNFSF10] -> tnfrsfa/hdr
- tnfrsfa/hdr -> fadd
- akt3b group -| the complex of 101475740 [PYCARD] group (101475740 [PYCARD], 112431240 [PYCARD], 112432183 [PYCARD], 112429886 [PYCARD]) + 101463887 [CASP1] group (101463887 [CASP1], 101464464 [CASP1], 101481357 [CASP1], 112432409 [CASP1], 112429920 [CASP1], 112431722 [CASP1], 101468196 [CASP1]) (indirect effect)
- the complex of 101475740 [PYCARD] group + 101463887 [CASP1] group -> 101463887 [CASP1] group (indirect effect)
- 101463887 [CASP1] group -> 101472948 [IL1B] group
- rac1 group -> 101463887 [CASP1] group (indirect effect)
- 101463887 [CASP1] group -> 101463887 [CASP1] group (indirect effect)

## Genes
- podxl (101482397): podocalyxin [K06817]
- ptprc (101480305): receptor-type tyrosine-protein phosphatase C isoform X1 [K06478; EC 3.1.3.48]
- rab5ab (101481330): ras-related protein Rab-5A [K07887]
- 101476881: ras-related protein Rab-5A [K07887]
- rab5b (101475520): ras-related protein Rab-5B [K07888]
- 101465912: ras-related protein Rab-5C [K07889]
- rab5c (101481749): ras-related protein Rab-5C [K07889]
- pik3c3 (101485817): phosphatidylinositol 3-kinase catalytic subunit type 3 isoform X2 [K00914; EC 2.7.1.137]
- si:dkey-13a21.4 (101486296): ras-related protein rab7 [K07897; EC 3.6.5.2]
- rab7a (101464763): ras-related protein rab7 [K07897; EC 3.6.5.2]
- 101469527: ras-related protein rab7 [K07897; EC 3.6.5.2]
- 101468851: ras-related protein rab7 [K07897; EC 3.6.5.2]
- plekhm1 (101486039): pleckstrin homology domain-containing family M member 1 isoform X1 [K23282]
- vps11 (101488021): vacuolar protein sorting-associated protein 11 homolog [K20179]
- vps16 (101464321): vacuolar protein sorting-associated protein 16 homolog [K20180]
- vps18 (101470063): vacuolar protein sorting-associated protein 18 homolog [K20181]
- vps33a (101476005): vacuolar protein sorting-associated protein 33A [K20182]
- vps39 (101464928): vam6/Vps39-like protein isoform X1 [K20183]
- vps41 (101476720): vacuolar protein sorting-associated protein 41 homolog [K20184]
- rilp (101478553): RILP-like protein 1 [K13883]
- dync1h1 (101466185): cytoplasmic dynein 1 heavy chain 1 isoform X1 [K10413]
- 101469517: cytoplasmic dynein 1 intermediate chain 2 isoform X1 [K10415]
- dync1i1a (101481244): cytoplasmic dynein 1 intermediate chain 1 isoform X1 [K10415]
- dync1i2a (101480119): cytoplasmic dynein 1 intermediate chain 2 isoform X1 [K10415]
- dync1li2 (101472883): cytoplasmic dynein 1 light intermediate chain 2 isoform X1 [K10416]
- dync1li1 (101475530): cytoplasmic dynein 1 light intermediate chain 1 [K10416]
- dync2li1 (101468647): cytoplasmic dynein 2 light intermediate chain 1 isoform X1 [K10417]
- dynll2b (101487066): dynein light chain 2, cytoplasmic [K10418]
- dynll1 (101475127): dynein light chain 2, cytoplasmic [K10418]
- dynll2a (101475762): dynein light chain 2, cytoplasmic [K10418]
- dynlrb2 (105940937): dynein light chain roadblock-type 2 [K10419]
- dynlrb1 (101473633): dynein light chain roadblock-type 1 [K10419]
- 101486243: dynein light chain Tctex-type 1 [K10420]
- dynlt1b (101486477): dynein light chain Tctex-type 1 [K10420]
- dynlt3 (101476234): dynein light chain Tctex-type 3 [K10420]
- 101467871: dynactin subunit 1 isoform X5 [K04648]
- dctn1b (101464740): dynactin subunit 1 isoform X7 [K04648]
- dctn2 (101474281): dynactin subunit 2 isoform X1 [K10424]
- dctn3 (101483504): dynactin subunit 3 [K10425]
- dctn4 (101475783): dynactin subunit 4 isoform X1 [K10426]
- dctn5 (101467016): dynactin subunit 5 [K10427]
- 101486450: dynactin subunit 6 isoform X1 [K10428]
- dctn6 (101469849): dynactin subunit 6 [K10428]
- actr1b (101468410): beta-centractin [K16575]
- actr10 (101480251): actin-related protein 10 [K16576]
- 101475061: tubulin alpha chain-like [K07374]
- 101471801: tubulin alpha chain isoform X2 [K07374]
- 101480465: tubulin alpha chain [K07374]
- 101486701: tubulin alpha-1C chain [K07374]
- 105941124: tubulin alpha-1C chain isoform X4 [K07374]
- tuba1c (101471595): tubulin alpha-1B chain [K07374]
- tuba5 (101484757): tubulin alpha-8 chain [K07374]
- 106674879: tubulin alpha chain [K07374]
- 106676044: tubulin alpha chain [K07374]
- 101472165: tubulin alpha-1B chain [K07374]
- 101475575: tubulin alpha chain isoform X1 [K07374]
- 106674509: tubulin alpha-1D chain-like [K07374]
- 112435909: tubulin alpha chain [K07374]
- tubb6 (101478022): tubulin beta-5 chain [K07375]
- 101486495: tubulin beta chain [K07375]
- 101473957: tubulin beta chain isoform X1 [K07375]
- 101480422: tubulin beta-4B chain [K07375]
- tubb5 (101469831): tubulin beta chain isoform X2 [K07375]
- tubb1 (101468168): tubulin beta chain [K07375]
- 101465389: tubulin beta-1 chain [K07375]
- 101481081: tubulin beta-4B chain [K07375]
- tubb4bl (101469005): tubulin beta-4B chain [K07375]
- fyco1b (101469042): FYVE and coiled-coil domain-containing protein 1 isoform X1 [K21954]
- fyco1a (101473040): FYVE and coiled-coil domain-containing protein 1 [K21954]
- 101481818: ADP-ribosylation factor-like protein 8A [K07955]
- arl8bb (101468561): ADP-ribosylation factor-like protein 8B [K07955]
- arl8ba (101467984): ADP-ribosylation factor-like protein 8B-A [K07955]
- plekhm2 (101487243): pleckstrin homology domain-containing family M member 2 isoform X1 [K15348]
- kif5aa (101484518): kinesin heavy chain [K10396; EC 5.6.1.3]
- 101483513: kinesin heavy chain [K10396; EC 5.6.1.3]
- 101470268: LOW QUALITY PROTEIN: kinesin-1 heavy chain [K10396; EC 5.6.1.3]
- 101464413: kinesin heavy chain [K10396; EC 5.6.1.3]
- 101487918: kinesin-1 heavy chain [K10396; EC 5.6.1.3]
- kif5ab (101474744): kinesin heavy chain isoform X1 [K10396; EC 5.6.1.3]
- klc2 (101479034): kinesin light chain 2 [K10407]
- klc3 (101486855): kinesin light chain 1 [K10407]
- klc1b (101468719): kinesin light chain 1 isoform X1 [K10407]
- klc1a (101485744): kinesin light chain 1 isoform X4 [K10407]
- acbd3 (101472387): Golgi resident protein GCP60 isoform X1 [K23935]
- 101485690: rho-related GTP-binding protein RhoA-B [K04513]
- rhoaa (101478838): rho-related GTP-binding protein RhoA-C [K04513]
- rhoca (101472412): rho-related GTP-binding protein RhoA-D [K04513]
- 101464339: rho-related GTP-binding protein RhoA-C [K04513]
- rhoab (101465971): rho-related GTP-binding protein RhoA-B [K04513]
- m6pr (101468482): cation-dependent mannose-6-phosphate receptor [K10089]
- 101466890: ras-related protein Rab-9A [K07899]
- rab9a (101486526): ras-related protein Rab-9A [K07899]
- rab9b (101481201): ras-related protein Rab-9B [K07900]
- gcc2 (101468995): GRIP and coiled-coil domain-containing protein 2 [K20282]
- stx10 (101485448): syntaxin-10 [K23937]
- pfn2b (101481969): profilin-2 isoform X1 [K05759]
- 101471541: profilin-2 isoform X1 [K05759]
- pfn1 (101465745): profilin-1 [K05759]
- flna (101465053): LOW QUALITY PROTEIN: filamin-A [K04437]
- exoc7 (101476189): exocyst complex component 7 isoform X1 [K07195]
- exoc5 (101480142): exocyst complex component 5 [K19984]
- exoc4 (101477545): exocyst complex component 4 [K06111]
- exoc2 (101470494): exocyst complex component 2 [K17637]
- ralaa (101477841): ras-related protein Ral-A [K07834]
- 101487522: actin, cytoplasmic 1 [K05692]
- actb2 (101470738): actin, cytoplasmic 1 [K05692]
- 101464190: actin, cytoplasmic 2 [K05692]
- 101487996: actin, cytoplasmic 2-like [K05692]
- 101469546: protein S100-A10 [K17274]
- s100a10b (101477134): protein S100-P [K17274]
- 101477800: annexin A2 [K17092]
- 101481057: annexin A2-A [K17092]
- anxa14 (112429814): annexin A2-like isoform X1 [K17092]
- 101466970: LOW QUALITY PROTEIN: annexin A2 [K17092]
- 112429726: neuroblast differentiation-associated protein AHNAK-like [K23934]
- 106674558: LOW QUALITY PROTEIN: neuroblast differentiation-associated protein AHNAK [K23934]
- ahnak (101467856): neuroblast differentiation-associated protein AHNAK isoform X1 [K23934]
- ahnak2 (101469570): protein AHNAK2 [K23934]
- 106674550: neuroblast differentiation-associated protein AHNAK [K23934]
- 105940457: neuroblast differentiation-associated protein AHNAK isoform X1 [K23934]
- arhgef26 (101464946): rho guanine nucleotide exchange factor 26 [K13744]
- rhogd (101478812): rho-related GTP-binding protein RhoG [K07863]
- rhogb (101479556): rho-related GTP-binding protein RhoG [K07863]
- elmo1 (101480652): engulfment and cell motility protein 1 isoform X1 [K12366]
- elmo2 (101468934): engulfment and cell motility protein 2 isoform X1 [K18985]
- rock2a (101475967): rho-associated protein kinase 2 isoform X1 [K17388; EC 2.7.11.39]
- 101470679: rho-associated protein kinase 2 isoform X2 [K17388; EC 2.7.11.39]
- myl2b (101478915): myosin regulatory light chain 2, ventricular/cardiac muscle isoform [K10351]
- myl2a (101482094): myosin regulatory light chain 2, ventricular/cardiac muscle isoform [K10351]
- 106677009: myosin regulatory light chain 2, atrial isoform [K12754]
- 101480470: myosin regulatory light chain 2, atrial isoform [K12754]
- myl9b (101473299): myosin regulatory light polypeptide 9 [K12755]
- myl12.2 (101476290): myosin regulatory light polypeptide 9 [K12757]
- myl12.1 (101484951): myosin regulatory light chain 2, smooth muscle minor isoform [K12757]
- 101482131: myosin regulatory light chain 2, skeletal muscle isoform [K12758]
- mylpfa (101470913): myosin regulatory light chain 2, skeletal muscle isoform [K12758]
- fhod1 (101473869): FH1/FH2 domain-containing protein 1 isoform X1 [K23938]
- si:ch211-63p21.2 (101478153): FH1/FH2 domain-containing protein 1 [K23938]
- 101465436: cell division control protein 42 homolog [K04393]
- 101466111: cell division control protein 42 homolog [K04393]
- 101466863: cell division control protein 42 homolog [K04393]
- 101480754: cell division control protein 42 homolog isoform X2 [K04393]
- cdc42l (101479607): cell division control protein 42 homolog [K04393]
- cdc42 (101472760): cell division control protein 42 homolog [K04393]
- 112430189: cdc42 homolog [K04393]
- rac1 (101483895): ras-related C3 botulinum toxin substrate 1 [K04392]
- 105941067: ras-related C3 botulinum toxin substrate 1-like [K04392]
- 101485378: ras-related C3 botulinum toxin substrate 1 [K04392]
- 101485652: ras-related C3 botulinum toxin substrate 1 [K04392]
- nckap1l (101482301): nck-associated protein 1-like [K05750]
- nckap1 (101482438): nck-associated protein 1 isoform X3 [K05750]
- cyfip2 (101468528): cytoplasmic FMR1-interacting protein 2 isoform X1 [K05749]
- cyfip1 (101465754): cytoplasmic FMR1-interacting protein 1 [K05749]
- 112433858: LOW QUALITY PROTEIN: cytoplasmic FMR1-interacting protein 1 homolog [K05749]
- abi1a (101472048): LOW QUALITY PROTEIN: abl interactor 1 [K23649]
- 101470874: abl interactor 1 [K23649]
- 112430093: abl interactor 1-like [K23649]
- brk1 (101472224): protein BRICK1 [K05752]
- 101467939: wiskott-Aldrich syndrome protein family member 3 [K06083]
- zgc:109889 (101469879): LOW QUALITY PROTEIN: wiskott-Aldrich syndrome protein family member 3 [K06083]
- 101469375: wiskott-Aldrich syndrome protein family member 3 [K06083]
- wasf3b (101484478): wiskott-Aldrich syndrome protein family member 3 [K06083]
- zgc:101810 (101481337): actin-related protein 2-A [K17260]
- actr2b (101465187): actin-related protein 2 [K17260]
- actr3b (101476876): actin-related protein 3B isoform X1 [K18584]
- 101467416: actin-related protein 3 [K18584]
- 101475383: actin-related protein 3 [K18584]
- arpc1a (101468635): actin-related protein 2/3 complex subunit 1A [K05757]
- arpc1b (101469153): actin-related protein 2/3 complex subunit 1B [K05757]
- zgc:86896 (101471957): actin-related protein 2/3 complex subunit 1A [K05757]
- arpc2 (101487555): actin-related protein 2/3 complex subunit 2 [K05758]
- arpc3 (101476469): actin-related protein 2/3 complex subunit 3 [K05756]
- arpc4l (101475148): actin-related protein 2/3 complex subunit 4 [K05755]
- arpc4 (101468546): actin-related protein 2/3 complex subunit 4 [K05755]
- 101474410: actin-related protein 2/3 complex subunit 5 [K05754]
- arpc5b (101472838): actin-related protein 2/3 complex subunit 5 [K05754]
- pak1 (101483196): serine/threonine-protein kinase PAK 1 isoform X1 [K04409; EC 2.7.11.1]
- 101484450: serine/threonine-protein kinase PAK 3 isoform X1 [K05733; EC 2.7.11.1]
- myo6a (101482346): unconventional myosin-VI [K10358]
- myo6b (101466186): unconventional myosin-VI isoform X2 [K10358]
- pik3cb (101466374): phosphatidylinositol 4,5-bisphosphate 3-kinase catalytic subunit beta isoform [K00922; EC 2.7.1.153]
- 101473981: phosphatidylinositol 4,5-bisphosphate 3-kinase catalytic subunit alpha isoform [K00922; EC 2.7.1.153]
- zgc:158659 (101474114): phosphatidylinositol 4,5-bisphosphate 3-kinase catalytic subunit alpha isoform [K00922; EC 2.7.1.153]
- pik3cd (101469095): phosphatidylinositol 4,5-bisphosphate 3-kinase catalytic subunit delta isoform [K00922; EC 2.7.1.153]
- 101487871: phosphatidylinositol 4,5-bisphosphate 3-kinase catalytic subunit alpha isoform [K00922; EC 2.7.1.153]
- si:rp71-17i16.5 (101471620): phosphatidylinositol 4,5-bisphosphate 3-kinase catalytic subunit gamma isoform [K21289; EC 2.7.1.153]
- pik3cg (101474181): phosphatidylinositol 4,5-bisphosphate 3-kinase catalytic subunit gamma isoform [K21289; EC 2.7.1.153]
- pik3c2g (101488075): phosphatidylinositol 4-phosphate 3-kinase C2 domain-containing subunit gamma [K00923; EC 2.7.1.154]
- pik3c2a (101481785): phosphatidylinositol 4-phosphate 3-kinase C2 domain-containing subunit alpha [K00923; EC 2.7.1.154]
- pik3c2b (101464810): phosphatidylinositol 4-phosphate 3-kinase C2 domain-containing subunit beta [K00923; EC 2.7.1.154]
- 112434824: phosphatidylinositol 4-phosphate 3-kinase C2 domain-containing subunit beta-like [K00923; EC 2.7.1.154]
- cyth1a (101468222): cytohesin-1 isoform X1 [K18441]
- 101475579: cytohesin-3 [K18441]
- cyth1b (101480312): cytohesin-1 isoform X1 [K18441]
- cyth2 (101482068): cytohesin-2 [K18441]
- cyth3 (101483598): cytohesin-3 [K18441]
- cyth3b (101486233): cytohesin-3 [K18441]
- cyth4b (101487734): cytohesin-4 [K18441]
- arf6a (101478443): ADP-ribosylation factor 6 [K07941]
- arf6b (101476180): ADP-ribosylation factor 6 [K07941]
- arf2b (101469037): ADP-ribosylation factor 1 [K07937]
- arf1 (101471922): ADP-ribosylation factor 1 [K07937]
- arf2a (101471187): ADP-ribosylation factor 1 [K07937]
- 101465854: sorting nexin-9 isoform X1 [K17923]
- snx33 (101469622): sorting nexin-33 isoform X1 [K17923]
- 101477122: sorting nexin-18 [K17923]
- snx9b (101478075): sorting nexin-9 isoform X1 [K17923]
- snx18a (101487053): sorting nexin-18 [K17923]
- 112432817: sorting nexin-9-like [K17923]
- wasla (101477761): neural Wiskott-Aldrich syndrome protein isoform X1 [K23612]
- waslb (101478754): LOW QUALITY PROTEIN: neural Wiskott-Aldrich syndrome protein [K23612]
- si:dkey-197j19.6 (101466950): neural Wiskott-Aldrich syndrome protein isoform X1 [K23612]
- dnm2b (101484724): dynamin-2 isoform X1 [K23484; EC 3.6.5.5]
- dnm2a (101473937): dynamin-2 isoform X1 [K23484; EC 3.6.5.5]
- 101475856: toll-like receptor 1 [K10169]
- tlr2 (101470585): toll-like receptor 2 [K10159]
- 101463793: toll-like receptor 2 [K10159]
- 106675704: toll-like receptor 2 type-2 [K10159]
- 106675443: toll-like receptor 2 [K10159]
- tlr18 (101484533): LOW QUALITY PROTEIN: toll-like receptor 2 type-1 [K10159]
- tirap (101483841): toll/interleukin-1 receptor domain-containing adapter protein [K05403]
- myd88 (101476408): myeloid differentiation primary response protein MyD88 [K04729]
- 101486268: toll-like receptor 5 [K10168]
- 101475838: toll-like receptor 5 [K10168]
- irak1 (101465239): interleukin-1 receptor-associated kinase 1 [K04730; EC 2.7.11.1]
- irak4 (101482950): interleukin-1 receptor-associated kinase 4 isoform X1 [K04733; EC 2.7.11.1]
- traf6 (101469001): TNF receptor-associated factor 6 [K03175; EC 2.3.2.27]
- map3k7 (101484924): mitogen-activated protein kinase kinase kinase 7 isoform X1 [K04427; EC 2.7.11.25]
- 101475992: mitogen-activated protein kinase kinase kinase 7 [K04427; EC 2.7.11.25]
- tab1 (101484781): TGF-beta-activated kinase 1 and MAP3K7-binding protein 1 isoform X1 [K04403]
- tab2 (101482482): TGF-beta-activated kinase 1 and MAP3K7-binding protein 2 isoform X1 [K04404]
- tab3 (101477256): TGF-beta-activated kinase 1 and MAP3K7-binding protein 3 [K12793]
- ikbkg (101466977): NF-kappa-B essential modulator isoform X1 [K07210]
- 101486267: inhibitor of nuclear factor kappa-B kinase subunit alpha [K04467; EC 2.7.11.10]
- 101487089: inhibitor of nuclear factor kappa-B kinase subunit alpha [K04467; EC 2.7.11.10]
- ikbkb (101472803): inhibitor of nuclear factor kappa-B kinase subunit beta [K07209; EC 2.7.11.10]
- 101464752: NF-kappa-B inhibitor alpha [K04734]
- nfkbiab (101484153): NF-kappa-B inhibitor alpha [K04734]
- nfkb1 (101479063): nuclear factor NF-kappa-B p105 subunit isoform X1 [K02580]
- rela (101487989): transcription factor p65 isoform X1 [K04735]
- nod1 (101466792): nucleotide-binding oligomerization domain-containing protein 1 [K08727]
- hsp90aa1.2 (101474541): heat shock protein HSP 90-alpha [K04079]
- hsp90aa1.1 (101475013): heat shock protein HSP 90-alpha 1 [K04079]
- hsp90ab1 (101486975): heat shock protein HSP 90-beta [K04079]
- hsp90b1 (101467243): endoplasmin [K09487]
- ripk2 (101478382): receptor-interacting serine/threonine-protein kinase 2 [K08846; EC 2.7.11.1]
- cse1l (101481223): exportin-2 [K18423]
- kpna1 (101468860): importin subunit alpha-5 [K23940]
- kpna4 (101470873): importin subunit alpha-3 [K23583]
- kpna3 (101479238): importin subunit alpha-4 [K23583]
- rps3 (101470901): 40S ribosomal protein S3 [K02985]
- hrasb (101474892): GTPase HRas [K02833]
- raf1a (101470685): RAF proto-oncogene serine/threonine-protein kinase isoform X1 [K04366; EC 2.7.11.1]
- map2k1 (101465184): dual specificity mitogen-activated protein kinase kinase 1 [K04368; EC 2.7.12.2]
- map2k2b (101484555): dual specificity mitogen-activated protein kinase kinase 2 [K04369; EC 2.7.12.2]
- map2k2a (101478402): dual specificity mitogen-activated protein kinase kinase 2 [K04369; EC 2.7.12.2]
- mapk1 (101486997): mitogen-activated protein kinase 1 [K04371; EC 2.7.11.24]
- mapk3 (101474234): mitogen-activated protein kinase 1 [K04371; EC 2.7.11.24]
- map2k6 (101479195): dual specificity mitogen-activated protein kinase kinase 6 [K04433; EC 2.7.12.2]
- 101473145: dual specificity mitogen-activated protein kinase kinase 6 [K04433; EC 2.7.12.2]
- zgc:171775 (101485680): mitogen-activated protein kinase 14A [K04441; EC 2.7.11.24]
- mapk12a (101463712): mitogen-activated protein kinase 12 [K04441; EC 2.7.11.24]
- mapk14b (101484752): mitogen-activated protein kinase 14 isoform X1 [K04441; EC 2.7.11.24]
- mapk14a (101485563): mitogen-activated protein kinase 14A isoform X1 [K04441; EC 2.7.11.24]
- mapk12b (101484250): mitogen-activated protein kinase 12 isoform X2 [K04441; EC 2.7.11.24]
- mapk11 (101484517): mitogen-activated protein kinase 11 [K04441; EC 2.7.11.24]
- mapk13 (101474406): mitogen-activated protein kinase 13 [K04441; EC 2.7.11.24]
- map2k4b (101478377): dual specificity mitogen-activated protein kinase kinase 4 isoform X1 [K04430; EC 2.7.12.2]
- map2k4a (101483027): dual specificity mitogen-activated protein kinase kinase 4 isoform X1 [K04430; EC 2.7.12.2]
- map2k7 (101475777): dual specificity mitogen-activated protein kinase kinase 7 isoform X1 [K04431; EC 2.7.12.2]
- mapk8b (101480702): mitogen-activated protein kinase 8 isoform X1 [K04440; EC 2.7.11.24]
- mapk10 (101486303): mitogen-activated protein kinase 10 isoform X1 [K04440; EC 2.7.11.24]
- mapk8a (101477577): mitogen-activated protein kinase 8 isoform X1 [K04440; EC 2.7.11.24]
- mapk9 (101476882): mitogen-activated protein kinase 9 isoform X1 [K04440; EC 2.7.11.24]
- fosab (101487312): proto-oncogene c-Fos [K04379]
- si:ch211-153j24.3 (101487601): proto-oncogene c-Fos [K04379]
- fosaa (101467033): proto-oncogene c-Fos [K04379]
- june (101463670): transcription factor AP-1 [K04448]
- jun (101486839): transcription factor AP-1 [K04448]
- jun (101472459): transcription factor AP-1 [K04448]
- 101469924: tumor necrosis factor [K03156]
- 101467886: lymphotoxin-alpha [K03156]
- 101472170: tumor necrosis factor [K03156]
- 101472948: interleukin-1 beta-like [K04519]
- 101473431: interleukin-1 beta-like [K04519]
- 101485031: interleukin-1 beta isoform X1 [K04519]
- 101481848: interleukin-1 beta [K04519]
- 101476515: interleukin-6-like [K05405]
- 101487440: interleukin-8 [K10030]
- 101463610: growth-regulated alpha protein isoform X1 [K10030]
- 106676095: interleukin-8-like [K10030]
- 111501281: C-X-C motif chemokine 3-like [K10030]
- 112431585: growth-regulated alpha protein-like [K10030]
- 112431586: C-X-C motif chemokine 3-like [K10030]
- 112431587: C-X-C motif chemokine 3-like [K10030]
- 111501391: C-X-C motif chemokine 3-like [K10030]
- 101468246: permeability factor 2 isoform X1 [K10030]
- ctnnb1 (101486082): catenin beta-1 isoform X1 [K02105]
- 101475823: catenin beta-1 [K02105]
- tcf7 (101469770): transcription factor 7 isoform X1 [K02620]
- tcf7l1b (101481605): transcription factor 7-like 1 isoform X1 [K04490]
- 101466461: transcription factor 7-like 1-B isoform X1 [K04490]
- tcf7l2 (101473558): transcription factor 7-like 2 isoform X1 [K04491]
- 101472434: transcription factor 7-like 2 [K04491]
- lef1 (101464688): lymphoid enhancer-binding factor 1 isoform X1 [K04492]
- 101464606: transcriptional regulator Myc-2 isoform X1 [K04377]
- mych (101479046): transcriptional regulator Myc-A [K04377]
- myca (101474120): myc proto-oncogene protein [K04377]
- pkn1a (101476563): serine/threonine-protein kinase N1 isoform X3 [K06071; EC 2.7.11.13]
- pkn1b (101475594): serine/threonine-protein kinase N1 isoform X1 [K06071; EC 2.7.11.13]
- fbxo22 (101471506): F-box only protein 22 [K10302]
- skp1 (101469121): S-phase kinase-associated protein 1 [K03094]
- tnfrsf1a (101476032): tumor necrosis factor receptor superfamily member 10B isoform X1 [K03158]
- si:ch211-112c15.8 (101479156): tumor necrosis factor receptor superfamily member 1A isoform X1 [K03158]
- traf2b (101467121): TNF receptor-associated factor 2 [K03173; EC 2.3.2.27]
- traf2a (101473415): TNF receptor-associated factor 2 isoform X1 [K03173; EC 2.3.2.27]
- 101472424: TNF receptor-associated factor 2 [K03173; EC 2.3.2.27]
- tradd (101483832): tumor necrosis factor receptor type 1-associated DEATH domain protein [K03171]
- birc2 (101484124): inhibitor of apoptosis protein isoform X1 [K16060]
- ripk1l (101477700): receptor-interacting serine/threonine-protein kinase 1 isoform X1 [K02861; EC 2.7.11.1]
- 101468360: glyceraldehyde-3-phosphate dehydrogenase [K00134; EC 1.2.1.12]
- gapdh (101474674): glyceraldehyde-3-phosphate dehydrogenase [K00134; EC 1.2.1.12]
- 101478620: tumor necrosis factor ligand superfamily member 10 isoform X1 [K04721]
- 101470019: tumor necrosis factor ligand superfamily member 10 [K04721]
- tnfrsfa (101466428): tumor necrosis factor receptor superfamily member 10A [K04722]
- hdr (101465040): tumor necrosis factor receptor superfamily member 10B isoform X1 [K04722]
- fadd (101483780): FAS-associated death domain protein [K02373]
- 106676518: caspase-8 [K04398; EC 3.4.22.61]
- 101481407: caspase-8 [K04398; EC 3.4.22.61]
- 101478827: caspase-8 [K04398; EC 3.4.22.61]
- 106674852: caspase-8 [K04398; EC 3.4.22.61]
- 101475706: caspase-8 [K04398; EC 3.4.22.61]
- 112430088: caspase-8-like isoform X1 [K04398; EC 3.4.22.61]
- 112430089: caspase-8-like [K04398; EC 3.4.22.61]
- casp10 (101470036): caspase-8 [K04398; EC 3.4.22.61]
- ripk3 (101480907): receptor-interacting serine/threonine-protein kinase 3 [K08847; EC 2.7.11.1]
- 106674752: receptor-interacting serine/threonine-protein kinase 3 isoform X2 [K08847; EC 2.7.11.1]
- zgc:153993 (101484052): apoptosis regulator BAX [K02159]
- 101475737: apoptosis regulator BAX [K02159]
- bax (101468197): apoptosis regulator BAX [K02159]
- 112432380: apoptosis regulator BAX-like [K02159]
- 101472417: cytochrome c iso-1/iso-2-like [K08738]
- 101468594: cytochrome c-b [K08738]
- 101481166: cytochrome c [K08738]
- 101477921: apoptosis regulator Bcl-2 isoform X1 [K02161]
- bcl2b (101466853): apoptosis regulator Bcl-2 [K02161]
- 101464077: caspase-3 [K02187; EC 3.4.22.56]
- 101463771: caspase-3 [K02187; EC 3.4.22.56]
- casp3a (101478576): caspase-3 [K02187; EC 3.4.22.56]
- 101466737: caspase-3-like [K04397; EC 3.4.22.60]
- 101468707: caspase-7-like [K04397; EC 3.4.22.60]
- casp7 (101473187): caspase-7 isoform X3 [K04397; EC 3.4.22.60]
- 101468761: rho-related GTP-binding protein RhoB [K07856]
- rhoh (101480731): rho-related GTP-binding protein RhoH [K07873]
- akt3b (101467814): RAC-gamma serine/threonine-protein kinase [K04456; EC 2.7.11.1]
- akt2 (101480630): RAC-beta serine/threonine-protein kinase [K04456; EC 2.7.11.1]
- akt1 (101469973): RAC-alpha serine/threonine-protein kinase [K04456; EC 2.7.11.1]
- akt3a (101476427): RAC-gamma serine/threonine-protein kinase [K04456; EC 2.7.11.1]
- 101466452: RAC-beta serine/threonine-protein kinase isoform X1 [K04456; EC 2.7.11.1]
- 101483735: mixed lineage kinase domain-like protein [K08849; EC 2.7.11.1]
- 101466611: mixed lineage kinase domain-like protein isoform X1 [K08849; EC 2.7.11.1]
- 101486616: mixed lineage kinase domain-like protein isoform X1 [K08849; EC 2.7.11.1]
- txn2 (101478257): LOW QUALITY PROTEIN: thioredoxin, mitochondrial [K03671]
- 101481447: thioredoxin [K03671]
- 101481929: thioredoxin [K03671]
- 101483363: thioredoxin [K03671]
- 112430797: thioredoxin-like [K03671]
- 101475740: apoptosis-associated speck-like protein containing a CARD isoform X1 [K12799]
- 112431240: apoptosis-associated speck-like protein containing a CARD [K12799]
- 112432183: apoptosis-associated speck-like protein containing a CARD [K12799]
- 112429886: apoptosis-associated speck-like protein containing a CARD isoform X1 [K12799]
- 101463887: caspase-1-like [K01370; EC 3.4.22.36]
- 101464464: caspase-1-A [K01370; EC 3.4.22.36]
- 101481357: caspase-1-like [K01370; EC 3.4.22.36]
- 112432409: caspase-1-like [K01370; EC 3.4.22.36]
- 112429920: caspase-1-like [K01370; EC 3.4.22.36]
- 112431722: caspase-13-like [K01370; EC 3.4.22.36]
- 101468196: caspase-1 [K01370; EC 3.4.22.36]

## Compounds on the reference map, across all species
Lipopolysaccharide; 1-Phosphatidyl-D-myo-inositol; 1-Phosphatidyl-1D-myo-inositol 3-phosphate; Phosphatidylinositol-3,4,5-trisphosphate; 1-Phosphatidyl-1D-myo-inositol 3,4-bisphosphate

## Related pathways
- MAPK signaling pathway; Apoptosis; Necroptosis; NOD-like receptor signaling pathway
